A KEGG organism pathway
Organism: Desulfosarcina ovata subsp. sediminis (Prokaryotes > Bacteria > Thermodesulfobacteriota > Desulfosarcina)
Genes are placed on KEGG's reference pathway by orthology. The organism may not use every step.

[Reactions]
* D-Glucose 1-phosphate => dTDP-glucose. dTTP + D-Glucose 1-phosphate <=> Diphosphate + dTDP-glucose (R02328, EC 2.7.7.24). Catalysed by glucose-1-phosphate thymidylyltransferase: rfbA (DSCO28_08630).
* dTDP-glucose => dTDP-4-oxo-6-deoxy-D-glucose. dTDP-glucose <=> dTDP-4-oxo-6-deoxy-D-glucose + H2O (R06513, EC 4.2.1.46). Catalysed by dTDP-glucose 4,6-dehydratase: rmlB (DSCO28_08640).

This pathway is Acarbose and validamycin biosynthesis - Desulfosarcina ovata subsp. sediminis.
KEGG pathway dov00525
Class: Metabolism > Biosynthesis of other secondary metabolites
